D-Arginine and D-ornithine metabolism in Carnobacterium sp. (strain 17-4)
Subsystem of Path2Models BMID000000140519, a genome-scale metabolic model of Carnobacterium sp. (strain 17-4). It holds 3 reactions and 1 gene.
The model assigns no subsystems; reactions are grouped by the KEGG pathway of their KEGG reaction, so a group may be only a fragment of its pathway. Arrows are two-way because the pipeline did not curate directions.

1. D-Arginine:2-oxoglutarate aminotransferase (MNXR15203_i), EC 2.6.1.21
   D-argininium(1+) + a 2-oxocarboxylate ⇌ 5-guanidino-2-oxopentanoate + a D-amino acid  (intracellular)
   Genes: CAR_c07190

2. D-Ornithine:2-oxoglutarate aminotransferase (MNXR15056_i), EC 2.6.1.21
   D-ornithinium(1+) + a 2-oxocarboxylate ⇌ 5-amino-2-oxopentanoic acid zwitterion + a D-amino acid  (intracellular)
   Genes: CAR_c07190

3. D-Ornithine:oxygen oxidoreductase (deaminating) (MNXR1771_i), EC 1.4.3.3
   NH4(+) + 5-amino-2-oxopentanoic acid zwitterion + hydrogen peroxide ⇌ D-ornithinium(1+) + H2O + dioxygen  (intracellular)
   Genes: CAR_c07190